Trehalose biosynthesis in Sediminivirga luteola

Class: Glycan biosynthesis. Proteins placed by automatic annotation (unreviewed entries).

Other members. Genes: treZ (GCM10011333_33120, A0A8J2U0Z7)
